DNA replication - Bacteroides faecium
KEGG pathway bfc03030
Organism: Bacteroides faecium (Prokaryotes > Bacteria > Bacteroidota > Bacteroides)
Derived from the reference map by orthology, which does not show that the pathway is active here.
Class: Genetic Information Processing > Replication and repair

## Genes
BacF7301_21460: 3'-5' exonuclease [K02342; EC 2.7.7.7]
BacF7301_21990: 3'-5' exonuclease [K02342; EC 2.7.7.7]
dnaE (BacF7301_00430): DNA polymerase III subunit alpha [K02337; EC 2.7.7.7]
BacF7301_23050: DNA polymerase III subunit gamma/tau [K02343; EC 2.7.7.7]
BacF7301_08330: DNA polymerase III subunit [K02341; EC 2.7.7.7]
holA (BacF7301_18230): DNA polymerase III subunit delta [K02340; EC 2.7.7.7]
dnaN (BacF7301_21465): DNA polymerase III subunit beta [K02338; EC 2.7.7.7]
dnaB (BacF7301_19800): replicative DNA helicase [K02314; EC 5.6.2.3]
dnaB (BacF7301_22575): replicative DNA helicase [K02314; EC 5.6.2.3]
dnaG (BacF7301_09360): DNA primase [K02316; EC 2.7.7.101]
ssb (BacF7301_22525): single-stranded DNA-binding protein [K03111]
BacF7301_06365: ribonuclease H [K03469; EC 3.1.26.4]
BacF7301_06490: ribonuclease HII [K03470; EC 3.1.26.4]
polA (BacF7301_05505): DNA polymerase I [K02335; EC 2.7.7.7]
ligA (BacF7301_18205): NAD-dependent DNA ligase LigA [K01972; EC 6.5.1.2]
